2714353.3 (emmamglass/ProbioticsAndWomensHealth): Phenylalanine, tyrosine and tryptophan biosynthesis
Organism: Vescimonas fastidiosa
13 reactions and 18 genes.
The model file names no subsystems; reactions are grouped by the subsystem or pathway that their identifiers have in BiGG, VMH, KEGG or MetaCyc, so a group may be only a fragment of its pathway.
Identifiers like mgo:AFA91_22535 are KEGG genes, often of other species, which seem to stand in for this genome's matching genes.

1. L-Arogenate hydro-lyase (decarboxylating), EC 4.2.1.51, 4.2.1.91
   Pretyrosine + H+ → L-Phenylalanine + H2O + CO2  (cytosol)
   Genes: mgo:AFA91_22535 or ful:C4N20_13790 or pfo:Pfl01_3814 or ols:Olsu_0846 or amim:MIM_c06300 or ipo:Ilyop_1568

2. Dahpsyn-Rxn.N, EC 2.5.1.54, 4.1.2.15
   D-Erythrose4-phosphate + H2O + Phosphoenolpyruvate → DAHP + Phosphate  (cytosol)
   Genes: sbr:SY1_14850

3. 3-Dehydroquinate-Synthase-Rxn.D, EC 4.2.3.4
   DAHP → Phosphate + 5-Dehydroquinate  (cytosol)
   Genes: obj:EIO64_10800

4. 3-DEHYDROQUINATE-DEHYDRATASE-RXN, EC 4.2.1.10
   5-Dehydroquinate ⇌ 3-Dehydroshikimate + H2O  (cytosol)
   Genes: cpro:CPRO_11870

5. Shikimate 5-Dehydrogenase, EC 1.1.1.25, 1.1.1.282
   Shikimate + NADP ⇌ NADPH + H+ + 3-Dehydroshikimate  (cytosol)
   Genes: ols:Olsu_0845

6. ATP:shikimate 3-phosphotransferase, EC 2.7.1.71
   ATP + Shikimate ⇌ 3-phosphoshikimate + ADP + H+  (cytosol)
   Genes: cgra:CGRAC_1810

7. 3-Phosphoshikimate 1-Carboxyvinyltransferase, EC 2.5.1.19
   Phosphoenolpyruvate + 3-phosphoshikimate → Phosphate + 5-O--1-Carboxyvinyl-3-phosphoshikimate  (cytosol)
   Genes: rar:RIA_1481 or pcat:Pcatena_08690

8. Chorismate Synthase, EC 4.2.3.5
   5-O--1-Carboxyvinyl-3-phosphoshikimate → Phosphate + Chorismate  (cytosol)
   Genes: brv:CFK39_00005 or obj:EIO64_10810

9. Chorismate Mutase, EC 5.4.99.5
   Chorismate → Prephenate  (cytosol)
   Genes: obj:EIO64_17115 or ols:Olsu_0846

10. Prephenate Dehydratase, EC 4.2.1.51, 4.2.1.91
   Prephenate + H+ → Phenylpyruvate + H2O + CO2  (cytosol)
   Genes: mgo:AFA91_22535 or ful:C4N20_13790 or pfo:Pfl01_3814 or ols:Olsu_0846 or amim:MIM_c06300 or ipo:Ilyop_1568

11. L-arogenate:2-oxoglutarate aminotransferase, EC 2.6.1.57, 2.6.1.78
   Oxaloacetate + Pretyrosine ⇌ L-Aspartate + Prephenate  (cytosol)
   Genes: mdv:C5Q96_00430

12. ANS, EC 4.1.3.27
   L-Glutamine + Chorismate → Pyruvate + L-Glutamate + H+ + Anthranilate  (cytosol)
   Genes: sen:SACE_5354

13. Chorismate Pyruvate-Lyase (Amino-Accepting; Anthranilate-Forming), EC 4.1.3.27
   NH3 + Chorismate → H2O + Pyruvate + H+ + Anthranilate  (cytosol)
   Genes: sen:SACE_5354